LPS lipid A biosynthesis in Nonomuraea muscovyensis

Class: Bacterial outer membrane biogenesis. Proteins placed by automatic annotation (unreviewed entries).

Member: glucosamine-1-phosphate N-acetyltransferase (EC 2.3.1.157); UDP-N-acetylglucosamine diphosphorylase (EC 2.7.7.23). Genes: glmU (FHU36_001591, A0A7X0BYH1)
  alpha-D-glucosamine 1-phosphate + acetyl-CoA = N-acetyl-alpha-D-glucosamine 1-phosphate + CoA + H(+) [RHEA:13725]
  N-acetyl-alpha-D-glucosamine 1-phosphate + UTP + H(+) = UDP-N-acetyl-alpha-D-glucosamine + diphosphate [RHEA:13509]
